Folate metabolism in Peptostreptococcus anaerobius 653 L
Subsystem of AGORA2 Peptostreptococcus anaerobius 653 L, a genome-scale metabolic model of Peptostreptococcus anaerobius 653 L, version 2.01. It holds 28 reactions and 19 genes.
Reactions are grouped by the subsystem they have in other AGORA2 strains.

- 5-formyltetrahydrofolate(2-) + L-glutamate <-> H+ + N-Formyl-L-glutamate + 5,6,7,8-Tetrahydrofolate in the cytoplasm. 5-Formyltetrahydrofolate:L-glutamate N-formiminotransferase, encoded by fmt [WP_002842724.1] or fmt [HMPREF0631_RS00795].
- 7,8-Dihydrofolate + H+ + NADPH <-> NADP+ + 5,6,7,8-Tetrahydrofolate in the cytoplasm. Dihydrofolate Reductase (EC 1.5.1.3), encoded by 596329.3.930_12.peg.
- ATP + L-glutamate + 5,6,7,8-Tetrahydrofolate -> ADP + H+ + phosphate + Tetrahydrofolyl-[Glu](2) in the cytoplasm. TetrahydrofolateL-glutamate gamma-ligase (ADP-forming) (EC 6.3.2.17), encoded by 596329.3.494_11_19.peg.
- ATP + Formate + 5,6,7,8-Tetrahydrofolate -> 10-Formyltetrahydrofolate + ADP + phosphate in the cytoplasm. Formate-Tetrahydrofolate Ligase (EC 6.3.2.17), encoded by HMPREF0631_RS02770 [WP_002843252.1] or HMPREF0631_RS02770.
- 10-Formyltetrahydrofolate + ATP + 4 L-glutamate -> 10-formyltetrahydrofolate-[Glu](5) + ADP + 3 H2O + H+ + phosphate in the cytoplasm. Folylpolyglutamate Synthetase (10Fthf) (EC 6.3.2.17), encoded by HMPREF0631_RS02610 and HMPREF0631_RS02610.
- H2O + 5,10-Methenyltetrahydrofolate <-> 10-Formyltetrahydrofolate + H+ in the cytoplasm. Methenyltetrahydrofolate Cyclohydrolase (EC 3.5.4.9), encoded by HMPREF0631_RS02770 or HMPREF0631_RS02770 [WP_002843252.1] or (HMPREF0631_RS02760 and HMPREF0631_RS02760).
- 5-Formiminotetrahydrofolate + L-glutamate <-> N-Formimidoyl-L-glutamate + H+ + 5,6,7,8-Tetrahydrofolate in the cytoplasm. Glutamate formiminotransferase (EC 2.1.2.5) @ Glutamate formyltransferase, encoded by fmt [WP_002842724.1] or fmt [HMPREF0631_RS00795].
- Glycine + NAD+ + 5,6,7,8-Tetrahydrofolate -> CO2 + 5,10-Methylenetetrahydrofolate + NADH + Ammonium in the cytoplasm. Glycine Cleavage System (EC 2.1.2.10), encoded by purN [WP_002842557.1] or purN [HMPREF0631_RS00120].
- 5-Methyltetrahydrofolate + NADP+ <-> 2 H+ + 5,10-Methylenetetrahydrofolate + NADPH in the cytoplasm. methylenetetrahydrofolate reductase NADPH2 (EC 1.5.1.20), no gene assigned.
- 5,10-Methylenetetrahydrofolate + NADP+ <-> 5,10-Methenyltetrahydrofolate + NADPH in the cytoplasm. Methylenetetrahydrofolate Dehydrogenase (NADP) (EC 1.5.1.5), encoded by HMPREF0631_RS02760 and HMPREF0631_RS02760.
- 5-formyltetrahydrofolate(2-) + H+ <-> H2O + 5,10-Methenyltetrahydrofolate in the cytoplasm. aminomethyltransferase, encoded by purN [WP_002842557.1] or purN [HMPREF0631_RS00120].
- 5-Formiminotetrahydrofolate + 2 H+ <-> 5,10-Methenyltetrahydrofolate + Ammonium in the cytoplasm. Formiminotetrahydrofolate Cyclodeaminase (Ec 4.3.1.4) (EC 3.2.1.18), encoded by HMPREF0631_RS02765.
- N2-Formyl-N1-(5-phospho-D-ribosyl)glycinamide + 2 H+ + 5,6,7,8-Tetrahydrofolate <-> N1-(5-Phospho-D-ribosyl)glycinamide + H2O + 5,10-Methenyltetrahydrofolate in the cytoplasm. rxn03005, encoded by purN [HMPREF0631_RS00120] or purN [WP_002842557.1].
- 7,8-dihydroneopterin 3-triphosphate(4-) + 3 H2O -> Dihydroneopterin + 2 H+ + 3 phosphate in the cytoplasm. alkaline phosphatase (Dihydroneopterin) (EC 3.1.3.1), encoded by HMPREF0631_RS07880 [WP_002844336.1] or HMPREF0631_RS06680.
- Dihydroneopterin -> 2-Amino-4-hydroxy-6-hydroxymethyl-7,8-dihydropteridine + glycolaldehyde in the cytoplasm. dihydroneopterin aldolase (EC 4.1.2.25), encoded by 596329.3.1270_7.peg.
- 2-Amino-4-hydroxy-6-hydroxymethyl-7,8-dihydropteridine + 4-Aminobenzoate -> Dihydropteroate + H2O in the cytoplasm. dihydropteroate synthase (EC 2.5.1.15), encoded by folP [WP_002844066.1] or folP [HMPREF0631_RS06675] or HMPREF0631_RS07275 [WP_002844247.1].
- ATP + Dihydropteroate + L-glutamate -> ADP + 7,8-Dihydrofolate + H+ + phosphate in the cytoplasm. dihydrofolate synthase (EC 6.3.2.12), encoded by 596329.3.494_11_19.peg.
- 7,8-Dihydrofolate + NADP+ <-> Folate + NADPH in the cytoplasm. dihydrofolate reductase (EC 1.5.1.3), encoded by HMPREF0631_RS04950 [WP_002843856.1] or HMPREF0631_RS04950 or HMPREF0631_RS07300 [WP_002844175.1].
- 2-Amino-4-hydroxy-6-hydroxymethyl-7,8-dihydropteridine + ATP -> 2-Amino-4-hydroxy-6-hydroxymethyl-7,8-dihydropteridine diphosphate + AMP + H+ in the cytoplasm. 2-amino-4-hydroxy-6-hydroxymethyldihydropteridine diphosphokinase (EC 2.7.6.3), encoded by 596329.3.1270_7.peg.
- 2-Amino-4-hydroxy-6-hydroxymethyl-7,8-dihydropteridine diphosphate + 4-Aminobenzoate -> Dihydropteroate + Diphosphate in the cytoplasm. dihydropteroate synthase (EC 2.5.1.15), encoded by 596329.3.1271.peg.
- meso-2,6-Diaminoheptanedioate + H2O + NADP+ <-> H+ + L-2-Amino-6-oxopimelate + NADPH + Ammonium in the cytoplasm. Meso-diaminopimelate D-dehydrogenase (EC 1.4.1.16), encoded by 596329.3.326.peg.
- 7,8-dihydroneopterin 3-triphosphate(4-) + H2O -> Dihydroneopterin monophosphate + H+ + Diphosphate in the cytoplasm. Dihydroneopterin triphosphate pyrophosphatase (EC 3.6.1.-), no gene assigned.
- Dihydroneopterin monophosphate + H2O -> Dihydroneopterin + phosphate in the cytoplasm. Dihydroneopterin monophosphate dephosphorylase (EC 3.6.1.-), no gene assigned.
- 5-formyltetrahydrofolate(2-) + ATP -> ADP + 5,10-Methenyltetrahydrofolate + phosphate in the cytoplasm. 5-Formethyltetrahydrofolate Cyclo-Ligase (EC 6.3.3.2), encoded by HMPREF0631_RS10290 [WP_004167185.1].
- GTP + H2O -> Formamidopyrimidine nucleoside triphosphate in the cytoplasm. GTP 7, 8-8, 9-Dihydrolase (EC 3.5.4.16), encoded by folE [HMPREF0631_RS06685].
- Formamidopyrimidine nucleoside triphosphate + H2O -> 2,5-Diaminopyrimidine nucleoside triphosphate + Formate + H+ in the cytoplasm. Formamidopyrimidine Nucleoside Triphosphate 7, 8-8, 9-Dihydrolase (EC 3.5.4.16), encoded by folE [HMPREF0631_RS06685].
- 2,5-Diaminopyrimidine nucleoside triphosphate -> 2,5-Diamino-6-(5-triphosphoryl-3,4-trihydroxy-2-oxopentyl)- amino-4-oxopyrimidine in the cytoplasm. GTP 7, 8-8, 9-Dihydrolase (EC 3.5.4.16), encoded by folE [HMPREF0631_RS06685].
- 7,8-dihydroneopterin 3-triphosphate(4-) + H2O -> 2,5-Diamino-6-(5-triphosphoryl-3,4-trihydroxy-2-oxopentyl)- amino-4-oxopyrimidine in the cytoplasm. 2-Amino-4-Hydroxy-6- (Erythro-1, 2, 3-Trihydroxypropyl) Dihydropteridine Triphosphate 7, 8-8, 9-Dihydrolase (EC 3.5.4.16), encoded by folE [HMPREF0631_RS06685].

Genes: fmt, HMPREF0631_RS07880, HMPREF0631_RS06680, 596329.3.326.peg, HMPREF0631_RS04950, HMPREF0631_RS07300, 596329.3.930_12.peg, 596329.3.494_11_19.peg, 596329.3.1270_7.peg, folP, HMPREF0631_RS07275, 596329.3.1271.peg, purN, HMPREF0631_RS02765, HMPREF0631_RS02610, HMPREF0631_RS10290, HMPREF0631_RS02770, HMPREF0631_RS02760, folE